Organism: Secale cereale
Source: MapMan bin assignment (PLAZA 5.0)

Subgroup 1 (2):
GWHGASIY034345, GWHGASIY031404

Subgroup 2 (3):
GWHGASIY009504, GWHGASIY032303, GWHGASIY010168

MapMan bin: Protein homeostasis > ubiquitin-proteasome system > ubiquitin-fold protein deconjugation > ubiquitin deconjugation > UCH deubiquitinase activities
Identifier: 19.2.3.1.3
Parent bin: Protein homeostasis > ubiquitin-proteasome system > ubiquitin-fold protein deconjugation > ubiquitin deconjugation
Child terms with annotated genes: Protein homeostasis > ubiquitin-proteasome system > ubiquitin-fold protein deconjugation > ubiquitin deconjugation > UCH deubiquitinase activities > deubiquitinase (UCH1/2) (2); Protein homeostasis > ubiquitin-proteasome system > ubiquitin-fold protein deconjugation > ubiquitin deconjugation > UCH deubiquitinase activities > deubiquitinase (UCH3) (3)
